Glycerophospholipid metabolism - Methanobrevibacter olleyae
KEGG pathway mol00564
Organism: Methanobrevibacter olleyae (Prokaryotes > Archaea > Methanobacteriota > Methanobrevibacter)
Genes are placed on KEGG's reference pathway by orthology. The organism may not use every step.
Class: Metabolism > Lipid metabolism

Reactions:
  Choline phosphate => CDP-choline. CTP + Choline phosphate <=> Diphosphate + CDP-choline (R01890, EC 2.7.7.15). Catalysed by choline-phosphate cytidylyltransferase: YLM1_1640.
  sn-Glycerol 3-phosphate <=> Glycerone phosphate. sn-Glycerol 3-phosphate + NAD+ <=> Glycerone phosphate + NADH + H+ (R00842, EC 1.1.1.94). Catalysed by glycerol-3-phosphate dehydrogenase (NAD(P)+): YLM1_1641.
  Glycerone phosphate => sn-Glycerol 1-phosphate. sn-Glycerol 1-phosphate + NAD+ <=> Glycerone phosphate + NADH + H+ (R05679, EC 1.1.1.261). Catalysed by glycerol-1-phosphate dehydrogenase [NAD(P)+]: YLM1_0514.
  sn-Glycerol 1-phosphate => 3-(O-Geranylgeranyl)-sn-glycerol 1-phosphate. Geranylgeranyl diphosphate + sn-Glycerol 1-phosphate <=> Diphosphate + 3-(O-Geranylgeranyl)-sn-glycerol 1-phosphate (R04158, EC 2.5.1.41). Catalysed by phosphoglycerol geranylgeranyltransferase: YLM1_0765.
  3-(O-Geranylgeranyl)-sn-glycerol 1-phosphate => 2,3-Bis-(O-geranylgeranyl)-sn-glycerol 1-phosphate. Geranylgeranyl diphosphate + 3-(O-Geranylgeranyl)-sn-glycerol 1-phosphate <=> Diphosphate + 2,3-Bis-(O-geranylgeranyl)-sn-glycerol 1-phosphate (R04520, EC 2.5.1.42). Catalysed by geranylgeranylglycerol-phosphate geranylgeranyltransferase: YLM1_1336.
  2,3-Bis-(O-geranylgeranyl)-sn-glycerol 1-phosphate => CDP-2,3-bis-(O-geranylgeranyl)-sn-glycerol. CTP + 2,3-Bis-(O-geranylgeranyl)-sn-glycerol 1-phosphate <=> Diphosphate + CDP-2,3-bis-(O-geranylgeranyl)-sn-glycerol (R08966, EC 2.7.7.67). Catalysed by CDP-2,3-bis-(O-geranylgeranyl)-sn-glycerol synthase: YLM1_1161.
  CDP-2,3-bis-(O-geranylgeranyl)-sn-glycerol => 2,3-Bis-(O-geranylgeranyl)-sn-glycero-1-phospho-L-serine. CDP-2,3-bis-(O-geranylgeranyl)-sn-glycerol + L-Serine <=> CMP + 2,3-Bis-(O-geranylgeranyl)-sn-glycero-1-phospho-L-serine (R10255, EC 2.7.8.38). Catalysed by archaetidylserine synthase: YLM1_1292.
  2,3-Bis-(O-geranylgeranyl)-sn-glycerol 1-phosphate => 2,3-Bis-(O-phytanyl)-sn-glycerol 1-phosphate. 2,3-Bis-(O-phytanyl)-sn-glycerol 1-phosphate + 8 NAD+ <=> 2,3-Bis-(O-geranylgeranyl)-sn-glycerol 1-phosphate + 8 NADH + 8 H+ (R10325, EC 1.3.1.101). Catalysed by digeranylgeranylglycerophospholipid reductase: YLM1_0971, YLM1_0823.
  2,3-Bis-(O-geranylgeranyl)-sn-glycerol 1-phosphate => 2,3-Bis-(O-phytanyl)-sn-glycerol 1-phosphate. 2,3-Bis-(O-phytanyl)-sn-glycerol 1-phosphate + 8 NADP+ <=> 2,3-Bis-(O-geranylgeranyl)-sn-glycerol 1-phosphate + 8 NADPH + 8 H+ (R10326, EC 1.3.1.101). Catalysed by digeranylgeranylglycerophospholipid reductase: YLM1_0971, YLM1_0823.
  2,3-Bis-(O-geranylgeranyl)-sn-glycerol 1-phosphate => 2,3-Bis-(O-phytanyl)-sn-glycerol 1-phosphate. 2,3-Bis-(O-phytanyl)-sn-glycerol 1-phosphate + Acceptor <=> 2,3-Bis-(O-geranylgeranyl)-sn-glycerol 1-phosphate + Reduced acceptor (R10331, EC 1.3.7.11). Catalysed by digeranylgeranylglycerophospholipid reductase: YLM1_0971, YLM1_0823.
  Glycerone phosphate => sn-Glycerol 1-phosphate. sn-Glycerol 1-phosphate + NADP+ <=> Glycerone phosphate + NADPH + H+ (R05680, EC 1.1.1.261). Catalysed by glycerol-1-phosphate dehydrogenase [NAD(P)+]: YLM1_0514.
  sn-Glycerol 3-phosphate <=> Glycerone phosphate. sn-Glycerol 3-phosphate + NADP+ <=> Glycerone phosphate + NADPH + H+ (R00844, EC 1.1.1.94). Catalysed by glycerol-3-phosphate dehydrogenase (NAD(P)+): YLM1_1641.
